MapMan bin: DNA damage response > nucleotide excision repair (NER) > multi-functional TFIIh complex > core module > subunit XPD
Species: Triticum turgidum
Database: MapMan bin assignment (PLAZA 5.0)
Identifier: 14.6.3.2.1
Parent bin: DNA damage response > nucleotide excision repair (NER) > multi-functional TFIIh complex > core module

Genes assigned to this bin (2):
- TRITD1Av1G033870
- TRITD1Bv1G042710
